Organism: Oryza brachyantha
Source: MapMan bin assignment (PLAZA 5.0)

Subgroup 1 (5):
- LOC102699605 (nuclear poly(A) polymerase 3)
- OB04G30210
- OB02G18420
- LOC102720246 (nuclear poly(A) polymerase 4)
- LOC102712724 (nuclear poly(A) polymerase 1-like)

Regulatory protein (2):
LOC102713444, LOC102718843

MapMan bin: RNA processing > RNA 3'-end processing > mRNA polyadenylation > poly(A) RNA polymerase activity
Identifier: 16.3.1.1
Parent bin: RNA processing > RNA 3'-end processing > mRNA polyadenylation
Child terms with annotated genes: RNA processing > RNA 3'-end processing > mRNA polyadenylation > poly(A) RNA polymerase activity > poly(A) RNA polymerase (5); RNA processing > RNA 3'-end processing > mRNA polyadenylation > poly(A) RNA polymerase activity > poly(A) RNA polymerase regulatory protein (2)
